Organism: Myxococcus stipitatus DSM 14675. Proteins placed by automatic annotation (unreviewed entries).

Sub-pathway: spermidine from putrescine
Step 1 of 1: spermidine synthase (EC 2.5.1.16). Genes: speE (MYSTI_01233, L7U1B2), speE (MYSTI_05613, L7UG70)
  S-adenosyl 3-(methylsulfanyl)propylamine + putrescine = S-methyl-5'-thioadenosine + spermidine + H(+) [RHEA:12721]

Pathway: spermidine biosynthesis (amine and polyamine biosynthesis) in Myxococcus stipitatus DSM 14675.
